Folate biosynthesis in Takifugu rubripes
Subsystem of Path2Models BMID000000141467, a genome-scale metabolic model of Takifugu rubripes. It holds 23 reactions and 15 genes.
The model assigns no subsystems; reactions are grouped by the KEGG pathway of their KEGG reaction, so a group may be only a fragment of its pathway. Arrows are two-way because the pipeline did not curate directions.

1. dihydrofolate:NADP+ oxidoreductase (MNXR2269_i), EC 1.5.1.3
   H(+) + NADPH + folate ⇌ dihydrofolate(2-) + NADP(+)  (intracellular)
   Genes: LOC101062022 or LOC101069927
   KEGG R02236

2. 5,6,7,8-tetrahydrofolate:NAD+ oxidoreductase (MNXR14705_i), EC 1.5.1.3
   H(+) + NADH(2-) + dihydrofolate(2-) ⇌ (6S)-5,6,7,8-tetrahydrofolate + NAD(+)  (intracellular)
   Genes: LOC101062022 or LOC101069927
   KEGG R00936

3. dihydrofolate:NAD+ oxidoreductase (MNXR14999_i), EC 1.5.1.3
   H(+) + NADH(2-) + folate ⇌ dihydrofolate(2-) + NAD(+)  (intracellular)
   Genes: LOC101062022 or LOC101069927
   KEGG R02235

4. 5,6,7,8-tetrahydrofolate:NADP+ oxidoreductase (MNXR1561_i), EC 1.5.1.3
   H(+) + dihydrofolate(2-) + NADPH ⇌ NADP(+) + (6S)-5,6,7,8-tetrahydrofolate  (intracellular)
   Genes: LOC101062022 or LOC101069927
   KEGG R00939

5. 5,6,7,8-tetrahydrofolate:NADP+ oxidoreductase (MNXR14707_i), EC 1.5.1.3
   2 H(+) + 2 NADPH + folate ⇌ 2 NADP(+) + (6S)-5,6,7,8-tetrahydrofolate  (intracellular)
   Genes: LOC101062022 or LOC101069927
   KEGG R00940

6. 6-Lactoyl-5,6,7,8-tetrahydropterin:NADP+ 2'-oxidoreductase (MNXR6887_i), EC 1.1.1.153, 1.1.1.220
   H(+) + 6-pyruvoyl-5,6,7,8-tetrahydropterin + NADPH ⇌ 6-lactoyl-5,6,7,8-tetrahydropterin + NADP(+)  (intracellular)
   Genes: LOC101065970
   KEGG R04285

7. Tetrahydrobiopterin:NADP+ oxidoreductase (MNXR12169_i), EC 1.1.1.153, 1.1.1.325
   5,6,7,8-tetrahydrobiopterin + NADP(+) ⇌ H(+) + 6-lactoyl-5,6,7,8-tetrahydropterin + NADPH  (intracellular)
   Genes: LOC101065970
   KEGG R01813

8. 5,6,7,8-tetrahydrobiopterin:NADP+ oxidoreductase (MNXR5408_i), EC 1.14.16.1, 1.5.1.3, 1.5.1.34
   5,6,7,8-tetrahydrobiopterin + NADP(+) ⇌ H(+) + D-erythro-7,8-dihydrobiopterin + NADPH  (intracellular)
   Genes: qdpra
   KEGG R01794

9. 5,6,7,8-tetrahydrobiopterin:NAD+ oxidoreductase (MNXR1585_i), EC 1.5.1.34
   5,6,7,8-tetrahydrobiopterin + NAD(+) ⇌ H(+) + NADH(2-) + D-erythro-7,8-dihydrobiopterin  (intracellular)
   Genes: qdpra
   KEGG R01793

10. 5,6,7,8-tetrahydrofolate:NAD+ oxidoreductase (MNXR14706_i), EC 1.5.1.3
   2 H(+) + 2 NADH(2-) + folate ⇌ (6S)-5,6,7,8-tetrahydrofolate + 2 NAD(+)  (intracellular)
   Genes: LOC101062022 or LOC101069927
   KEGG R00937

11. Tetrahydrofolate:L-glutamate gamma-ligase (ADP-forming) (MNXR55940_i), EC 6.3.2.17
   ATP + (6S)-5,6,7,8-tetrahydrofolate + L-glutamate ⇌ a tetrahydrofolate-glutamate + ADP + phosphate  (intracellular)
   Genes: fpgs
   KEGG R00942

12. tetrahydropteroyl-poly-gamma-glutamate gamma-glutamylhydrolase (MNXR59617_i), EC 3.4.19.9
   (6S)-5,6,7,8-tetrahydrofolate + L-glutamate ⇌ Tetrahydrofolyl-[Glu](n) + H2O  (intracellular)
   Genes: LOC101066803
   KEGG R04242

13. Tetrahydrofolyl-[Glu](n):L-glutamate gamma-ligase (ADP-forming) (MNXR36005_i), EC 6.3.2.17
   Tetrahydrofolyl-[Glu](n) + ATP + L-glutamate ⇌ Tetrahydrofolyl-[Glu](n) + ADP + phosphate  (intracellular)
   Genes: fpgs
   KEGG R04241

14. 7,8-dihydropteroate:L-glutamate ligase (ADP-forming) (MNXR32670_i), EC 6.3.2.12, 6.3.2.17
   H(+) + dihydrofolate(2-) + ADP + phosphate ⇌ ATP + L-glutamate + 7,8-dihydropteroate  (intracellular)
   Genes: fpgs
   KEGG R02237

15. GTP 8,9-hydrolase (MNXR59148_i), EC 3.5.4.16
   H(+) + H2O + GTP ⇌ Formamidopyrimidine nucleoside triphosphate  (intracellular)
   Genes: gch1 or gch2
   KEGG R00428

16. formamidopyrimidine nucleoside triphosphate amidohydrolase (MNXR59764_i), EC 3.5.4.16
   H2O + Formamidopyrimidine nucleoside triphosphate ⇌ 2 H(+) + formate + triaminopyrimidine triphosphate  (intracellular)
   Genes: gch1 or gch2
   KEGG R05046

17. 2,5-Diaminopyrimidine nucleoside triphosphate mutase (MNXR59765_i), EC 3.5.4.16
   H(+) + triaminopyrimidine triphosphate ⇌ 2,5-Diamino-6-(5'-triphosphoryl-3',4'-trihydroxy-2'-oxopentyl)- amino-4-oxopyrimidine  (intracellular)
   Genes: gch1 or gch2
   KEGG R05048

18. 2-Amino-4-hydroxy-6-(erythro-1,2,3-trihydroxypropyl) dihydropteridine triphosphate hydrolase (MNXR59688_i), EC 3.5.4.16
   H(+) + H2O + 7,8-dihydroneopterin 3'-triphosphate(4-) ⇌ 2,5-Diamino-6-(5'-triphosphoryl-3',4'-trihydroxy-2'-oxopentyl)- amino-4-oxopyrimidine  (intracellular)
   Genes: gch1 or gch2
   KEGG R04639

19. GTP 8,9-lyase (cyclic pyranopterin monophosphate-forming) (MNXR61132_i), EC 4.1.99.18
   H2O + GTP ⇌ diphosphate(3-) + cyclic pyranopterin monophosphate hydrate  (intracellular)
   Genes: mocs1
   KEGG R09394

20. R09395 (MNXR61133_i)
   cyclic pyranopterin monophosphate hydrate + 2 a sulfur acceptor ⇌ Molybdopterin  (intracellular)
   Genes: LOC101077173
   KEGG R09395

21. 2-Amino-4-hydroxy-6-(erythro-1,2,3-trihydroxypropyl) dihydropteridine triphosphate phosphohydrolase (alkaline optimum) (MNXR603_i), EC 3.1.3.1
   3 H2O + 7,8-dihydroneopterin 3'-triphosphate(4-) ⇌ 2 H(+) + 3 phosphate + 7,8-dihydroneopterin  (intracellular)
   Genes: LOC101061215 or alpi.1 or 101071363 or alpl
   KEGG R04620

22. 2-amino-4-hydroxy-6-(erythro-1,2,3-trihydroxypropyl) dihydropteridine triphosphate lyase (MNXR4511_i), EC 4.2.3.12
   H(+) + triphosphate(4-) + 6-pyruvoyl-5,6,7,8-tetrahydropterin ⇌ H(+) + 7,8-dihydroneopterin 3'-triphosphate(4-)  (intracellular)
   Genes: pts
   KEGG R04286

23. 7,8-dihydroneopterin 3'-triphosphate acetaldehyde-lyase (6-carboxy-5,6,7,8-tetrahydropterin and triphosphate-forming) (MNXR19140_i), EC 4.1.2.50
   H(+) + H2O + 7,8-dihydroneopterin 3'-triphosphate(4-) ⇌ 2 H(+) + 6-carboxy-5,6,7,8-tetrahydropterin + triphosphate(4-) + acetaldehyde  (intracellular)
   Genes: pts
   KEGG R09959

Genes: LOC101062022, LOC101069927, LOC101065970, fpgs, qdpra, gch1, gch2, LOC101066803, LOC101061215, alpi.1, 101071363, alpl, pts, mocs1, LOC101077173